# Nitrogen metabolism - Desulfurivibrio alkaliphilus
KEGG pathway dak00910
Organism: Desulfurivibrio alkaliphilus (Prokaryotes > Bacteria > Thermodesulfobacteriota > Desulfurivibrio)
Genes are placed on KEGG's reference pathway by orthology. The organism may not use every step.
Class: Metabolism > Energy metabolism

The biological process of the nitrogen cycle is a complex interplay among different microorganisms catalyzing different reactions, where nitrogen is found in various oxidation states ranging from +5 in nitrate to -3 in ammonia. The core nitrogen cycle involves four reduction pathways and two oxidation pathways. Nitrogen fixation is the process of reducing atmospheric molecular nitrogen to ammonia, a biologically useful reduced form incorporated into amino acids and other vital compounds. The ability of fixing atmospheric nitrogen by the nitrogenase enzyme complex is present in restricted prokaryotes (diazotrophs). The other reduction pathways are assimilatory nitrate reduction and dissimilatory nitrate reduction both for conversion to ammonia, and denitrification. Denitrification is a respiration in which nitrate or nitrite is reduced as a terminal electron acceptor under low oxygen or anoxic conditions, producing gaseous nitrogen compounds (N2, NO and N2O) to the atmosphere. The two oxidation pathways are nitrification and anaerobic ammonium oxidation (anammox). Nitrification is the oxidation of ammonia (NH3) with oxygen into nitrite followed by the oxidation of nitrite into nitrate. The first step is performed by ammonia-oxidizing microorganisms (e.g., Nitrosomonas and Nitrosococcus) and the second step by nitrite-oxidizing microorganisms (e.g., Nitrobacter). Anammox is a biochemical process of oxidizing ammonium (NH4+) into dinitrogen gas (N2) using nitrite as an electron acceptor. It occurs in the anammoxosome, a membrane bound compartment inside the cytoplasm, of anammox bacteria (e.g., Planctomycetes).

Reactions:
Nitrogen => Ammonia. 16 ATP + Nitrogen + 8 Reduced ferredoxin + 8 H+ + 16 H2O <=> 16 Orthophosphate + 16 ADP + 8 Oxidized ferredoxin + 2 Ammonia + Hydrogen (R05185, EC 1.18.6.1). Catalysed by nitrogenase molybdenum-iron protein alpha chain: DaAHT2_2458; nitrogenase iron protein NifH: DaAHT2_2455; nitrogenase molybdenum-iron protein beta chain: DaAHT2_2459.
Nitrite => Ammonia. Ammonia + 2 H2O + 6 Ferricytochrome c <=> Nitrite + 6 Ferrocytochrome c + 6 H+ (R05712, EC 1.7.2.2). Catalysed by nitrite reductase (cytochrome c-552): DaAHT2_0065.
Ammonia => L-Glutamine. ATP + L-Glutamate + Ammonia <=> ADP + Orthophosphate + L-Glutamine (R00253, EC 6.3.1.2). Catalysed by glutamine synthetase: DaAHT2_0173.
L-Glutamate <=> Ammonia. L-Glutamate + NADP+ + H2O <=> 2-Oxoglutarate + Ammonia + NADPH + H+ (R00248, EC 1.4.1.13, 1.4.1.4). Catalysed by glutamate dehydrogenase (NADP+): DaAHT2_0126; glutamate synthase (NADPH) large chain: DaAHT2_0123; glutamate synthase (NADPH) small chain: DaAHT2_1893.
L-Glutamine => L-Glutamate. 2 L-Glutamate + NADP+ <=> L-Glutamine + 2-Oxoglutarate + NADPH + H+ (R00114, EC 1.4.1.13). Catalysed by glutamate synthase (NADPH) large chain: DaAHT2_0123; glutamate synthase (NADPH) small chain: DaAHT2_1893.
CO2 => HCO3-. HCO3- + H+ <=> CO2 + H2O (R10092, EC 4.2.1.1). Catalysed by carbonic anhydrase: DaAHT2_0056.
Hydroxylamine => Ammonia. Ammonia + NAD+ + H2O <=> Hydroxylamine + NADH + H+ (R00143, EC 1.7.99.1). Catalysed by hydroxylamine reductase: DaAHT2_2339.
2-Nitropropane => Nitrite. Ethylnitronate + Oxygen + Reduced FMN <=> Acetaldehyde + Nitrite + FMN + H2O (R00025, EC 1.13.12.16). Catalysed by nitronate monooxygenase: DaAHT2_1537.

Modules complete in this genome:
Nitrogen fixation, nitrogen => ammonia (M00175)
